Pyridoxal 5'-phosphate salvage in Bactrocera dorsalis

Class: Cofactor metabolism. Proteins placed by automatic annotation (unreviewed entries).

Sub-pathway: pyridoxal 5'-phosphate from pyridoxal
Step 1 of 1: pyridoxal kinase (EC 2.7.1.35). Genes: LOC105225140 (A0A6I9UV92)
  pyridoxal + ATP = pyridoxal 5'-phosphate + ADP + H(+) [RHEA:10224]
  pyridoxine + ATP = pyridoxine 5'-phosphate + ADP + H(+) [RHEA:25108]
  pyridoxamine + ATP = pyridoxamine 5'-phosphate + ADP + H(+) [RHEA:25104]

Not placed at a step:
Other members. Genes: LOC105230296 (A0A6I9VA18)
